Organism: Sulfuritortus calidifontis. Proteins placed by automatic annotation (unreviewed entries).

Sub-pathway: lipid IV(A) from (3R)-3-hydroxytetradecanoyl-[acyl-carrier-protein] and UDP-N-acetyl-alpha-D-glucosamine
Step 1 of 6: acyl-[acyl-carrier-protein]--UDP-N-acetylglucosamine O-acyltransferase (EC 2.3.1.129). Genes: lpxA (EDC61_1114, A0A4R3JWJ8)
  a (3R)-hydroxyacyl-[ACP] + UDP-N-acetyl-alpha-D-glucosamine = a UDP-3-O-[(3R)-3-hydroxyacyl]-N-acetyl-alpha-D-glucosamine + holo-[ACP] [RHEA:67812]
Step 2 of 6: UDP-3-O-acyl-N-acetylglucosamine deacetylase (EC 3.5.1.108). Genes: lpxC (EDC61_11243, A0A4R3JTW3)
  a UDP-3-O-[(3R)-3-hydroxyacyl]-N-acetyl-alpha-D-glucosamine + H2O = a UDP-3-O-[(3R)-3-hydroxyacyl]-alpha-D-glucosamine + acetate [RHEA:67816]
Step 4 of 6: UDP-2,3-diacylglucosamine diphosphatase (EC 3.6.1.54). Genes: lpxH (EDC61_10352, A0A4R3JX15)
  UDP-2-N,3-O-bis[(3R)-3-hydroxytetradecanoyl]-alpha-D-glucosamine + H2O = 2-N,3-O-bis[(3R)-3-hydroxytetradecanoyl]-alpha-D-glucosaminyl 1-phosphate + UMP + 2 H(+) [RHEA:25213]
Step 6 of 6: tetraacyldisaccharide 4'-kinase (EC 2.7.1.130). Genes: lpxK (EDC61_101192, A0A4R3K0U5)
  a lipid A disaccharide + ATP = a lipid IVA + ADP + H(+) [RHEA:67840]

Pathway: lipid IV(A) biosynthesis (glycolipid biosynthesis) in Sulfuritortus calidifontis.
